MapMan bin: RNA processing > RNA modification > thiolation
Species: Schrenkiella parvula
Database: MapMan bin assignment (PLAZA 5.0)
Identifier: 16.5.5
Parent bin: RNA processing > RNA modification
Child terms with annotated genes: RNA processing > RNA modification > thiolation > CTU1-URM1 pathway (7)

RNA processing > RNA modification > thiolation > CTU1-URM1 pathway (7):
Sp1g14610 Sp6g17070 Sp4g27740 Sp4g26340 Sp5g31310 Sp7g34530 Sp5g34280
